Pathway: Biosynthesis of siderophore group nonribosomal peptides - Saccharomonospora viridis
KEGG pathway svi01053
Organism: Saccharomonospora viridis (Prokaryotes > Bacteria > Actinomycetota > Saccharomonospora)
Projected from a reference pathway through KEGG orthologs, so not all of it need apply to this organism.
Class: Metabolism > Metabolism of terpenoids and polyketides

## Reactions
Chorismate <=> Isochorismate (R01717, EC 5.4.4.2). Catalysed by isochorismate synthase: Svir_33230, Svir_20870.
Isochorismate => (2S,3S)-2,3-Dihydro-2,3-dihydroxybenzoate. Isochorismate + H2O <=> (2S,3S)-2,3-Dihydro-2,3-dihydroxybenzoate + Pyruvate (R03037, EC 3.3.2.1). Catalysed by bifunctional isochorismate lyase / aryl carrier protein: Svir_20850.
(2S,3S)-2,3-Dihydro-2,3-dihydroxybenzoate => 2,3-Dihydroxybenzoate. (2S,3S)-2,3-Dihydro-2,3-dihydroxybenzoate + NAD+ <=> 2,3-Dihydroxybenzoate + NADH + H+ (R01505, EC 1.3.1.28). Catalysed by 2,3-dihydro-2,3-dihydroxybenzoate dehydrogenase: Svir_20760.
2,3-Dihydroxybenzoate => Enterochelin. 6 ATP + 3 2,3-Dihydroxybenzoate + 3 L-Serine <=> Enterochelin + 6 AMP + 6 Diphosphate (R07644, EC 6.3.2.14). Catalysed by bifunctional isochorismate lyase / aryl carrier protein: Svir_20850; 2,3-dihydroxybenzoate---[aryl-carrier protein] ligase: Svir_20860.
